A KEGG organism pathway
Organism: Gemmatimonas phototrophica (Prokaryotes > Bacteria > Gemmatimonadota > Gemmatimonas)
Genes are placed on KEGG's reference pathway by orthology. The organism may not use every step.
Only part of this genome's gene assignments is listed here.

Reaction sequence 1
(1) L-Serine + L-Homocysteine => L-Cystathionine. L-Serine + L-Homocysteine <=> L-Cystathionine + H2O (R01290, EC 4.2.1.22). Catalysed by cystathionine beta-synthase: GEMMAAP_19665.
(2) L-Cystathionine => L-Cysteine. L-Cystathionine + H2O <=> L-Cysteine + Ammonia + 2-Oxobutanoate (R01001, EC 4.4.1.1). Catalysed by cystathionine gamma-lyase: GEMMAAP_01630, GEMMAAP_12265.

Further reactions
- S-Adenosyl-L-homocysteine => L-Homocysteine. S-Adenosyl-L-homocysteine + H2O <=> Adenosine + L-Homocysteine (R00192, EC 3.13.2.1). Catalysed by adenosylhomocysteinase: GEMMAAP_19135.
- 5,10-Methenyltetrahydrofolate => Tetrahydrofolate. 5'-Phosphoribosylglycinamide + 5,10-Methenyltetrahydrofolate + H2O <=> 5'-Phosphoribosyl-N-formylglycinamide + Tetrahydrofolate (R04326, EC 2.1.2.2). Catalysed by phosphoribosylglycinamide formyltransferase 1: GEMMAAP_07250.
- 10-Formyltetrahydrofolate <=> Tetrahydrofolate. 10-Formyltetrahydrofolate + 5'-Phosphoribosylglycinamide <=> Tetrahydrofolate + 5'-Phosphoribosyl-N-formylglycinamide (R04325, EC 2.1.2.2). Catalysed by phosphoribosylglycinamide formyltransferase 1: GEMMAAP_07250.
- 10-Formyltetrahydrofolate <=> Tetrahydrofolate. 10-Formyltetrahydrofolate + 1-(5'-Phosphoribosyl)-5-amino-4-imidazolecarboxamide <=> Tetrahydrofolate + 1-(5'-Phosphoribosyl)-5-formamido-4-imidazolecarboxamide (R04560, EC 2.1.2.3). Catalysed by phosphoribosylaminoimidazolecarboxamide formyltransferase / IMP cyclohydrolase: purH (GEMMAAP_07245).

Other genes on the map
- GEMMAAP_03110: dihydrolipoamide dehydrogenase [K00382; EC 1.8.1.4]
- GEMMAAP_04545: hypothetical protein [K00382; EC 1.8.1.4]

The pathway described above: One carbon pool by folate - Gemmatimonas phototrophica
KEGG pathway gph00670
Class: Metabolism > Metabolism of cofactors and vitamins

Modules complete in this genome
- Cysteine biosynthesis, homocysteine + serine => cysteine (M00338)
